Organism: Azonexus hydrophilus. Proteins placed by automatic annotation (unreviewed entries).

Member: dTDP-4-dehydrorhamnose 3,5-epimerase (EC 5.1.3.13). Genes: BJN45_04835 (A0A1R1I718)
  dTDP-4-dehydro-6-deoxy-alpha-D-glucose = dTDP-4-dehydro-beta-L-rhamnose [RHEA:16969]
Member: dTDP-4-dehydrorhamnose reductase (EC 1.1.1.133). Genes: BJN45_08045 (A0A1R1I8Z7)
  dTDP-beta-L-rhamnose + NADP(+) = dTDP-4-dehydro-beta-L-rhamnose + NADPH + H(+) [RHEA:21796]

Pathway: dTDP-L-rhamnose biosynthesis (carbohydrate biosynthesis) in Azonexus hydrophilus.
